Valine, leucine, and isoleucine metabolism in Pongo abelii
Subsystem of 9601 (GEMsforTrophicLevels), a genome-scale metabolic model of Pongo abelii. It holds 58 reactions and 69 genes.

reaction | equation | compartment | EC | gene rule | PMID
HMR_3747 | AKG + valine -> 3-methyl-2-oxobutyrate + glutamate | cytosol | 2.6.1.42 | BCAT1 | -
Formation of 2-Hydroxy-Isovalerate | 3-methyl-2-oxobutyrate + H+ + NADH <-> NAD+ + 2-Hydroxy-Isovalerate | cytosol | 1.1.1.27 | (LDHA and LDHB) or UEVLD or LDHAL6A or LDHC or LDHA or LDHB or LDHAL6B | 1429566
HMR_3777 | AKG + isoleucine -> 2-oxo-3-methylvalerate + glutamate | cytosol | 2.6.1.42 | BCAT1 | -
Formation of 2-Hydroxy-3-Methyl-Valerate | 2-oxo-3-methylvalerate + H+ + NADH <-> NAD+ + 2-Hydroxy-3-Methyl-Valerate | cytosol | 1.1.1.27 | (LDHA and LDHB) or UEVLD or LDHAL6A or LDHC or LDHA or LDHB or LDHAL6B | 1429566
HMR_4797 | 2-methyl-3-oxopropanoate + H2O + NAD+ -> 2 H+ + methylmalonate + NADH | cytosol | 1.2.1.3 | ALDH9A1 or ALDH2 or ALDH3A2 or ENSPPYG00000019051 or ENSPPYG00000025927 | 10947204, 10989432, 1527093, 16683190, 8120000, 8155713, 8634152, 9787093
HMR_6923 | AKG + leucine -> 4-methyl-2-oxopentanoate + glutamate | cytosol | 2.6.1.42, 2.6.1.6 | BCAT1 | -
HMR_6924 | 4-methyl-2-oxopentanoate + O2 -> beta-hydroxy-beta-methylbutyrate + CO2 | cytosol | 1.13.11.- | ALOXE3 or IDO2 | 11027593
HMR_6925 | 4-methyl-2-oxopentanoate + H+ + NADH <-> alpha-hydroxyisocaproic acid + NAD+ | cytosol | 1.1.1.- | AKR1C4 or ENSPPYG00000003421 or SDR9C7 or DHRS2 or RDH12 or ENSPPYG00000007178 or HSD3B7 or ENSPPYG00000007457 or WWOX or SDR42E1 or HSD11B1L or HSD17B14 or RDH13 or MDH1B or CTBP1 or HSD17B11 or ADH5 or CBR4 or HSD17B8 or AKR1B10 or SDR16C5 or RDH10 or BDH2 | 6434570, 6688766
HMR_6927 | 2-methylglutaconic acid + CoA + H+ <-> 2-methylglutaconyl-CoA + H2O | mitochondria | 6.4.1.4 | MCCC1 and MCCC2 | 7059658
HMR_6926 | 2-methylglutaconyl-CoA + ADP + H+ + Pi <-> ATP + HCO3- + tiglyl-CoA | mitochondria | 6.4.1.4 | MCCC1 and MCCC2 | 7059658
HMR_3208 | ATP + HCO3- + propanoyl-CoA -> ADP + H+ + methylmalonyl-CoA + Pi | mitochondria | 6.4.1.3 | PCCA and PCCB | 2740237, 6765947
HMR_3213 | methylmalonyl-CoA -> (R)-methylmalonyl-CoA | mitochondria | 5.1.99.1 | MCEE | 11481338, 2862845, 3071715, 13934211
HMR_3215 | (R)-methylmalonyl-CoA -> succinyl-CoA | mitochondria | 5.4.99.2 | MMUT | 2453061, 6124211, 9285782
HMR_8787 | H+ + methylmalonyl-CoA -> CO2 + propanoyl-CoA | mitochondria | 4.1.1.9 | MLYCD | -
HMR_3211 | propanoyl-CoA + ubiquinone -> acrylyl-CoA + ubiquinol | mitochondria | 1.3.8.7 | ACADM | 10502673, 3597357, 4062874
HMR_3796 | AMP + H+ + propanoyl-CoA <-> CoA + propinol adenylate | mitochondria | 6.2.1.1, 6.2.1.17 | ACSS3 or ACSS1 or ACSS2 | 10843999, 1924964, 2009071, 2884217, 7341659
(S)-Methylmalonyl Coenzyme A Hydrolase | H2O + methylmalonyl-CoA <-> CoA + H+ + methylmalonate | mitochondria | 3.1.2.17 | - | 3071714, 6885824
HMR_3763 | CoA + H+ + methylmalonate -> (R)-methylmalonyl-CoA + H2O | mitochondria | 3.1.2.17, 1.2.1.18 | ALDH6A1 | 3071714, 6885824
HMR_3773 | 3-methylcrotonyl-CoA + ATP + HCO3- -> 3-methylglutaconyl-CoA + ADP + H+ + Pi | mitochondria | 6.4.1.4 | MCCC1 and MCCC2 | 11401427
HMR_3775 | 3-methylglutaconyl-CoA + H2O <-> HMG-CoA | mitochondria | 4.2.1.18 | AUH | 3071703
Formation of 3-Methyl-Glutaconate | 3-methylglutaconyl-CoA + H2O -> CoA + H+ + 3-Methyl-Glutaconate | mitochondria | - | - | 7603789
HMR_3783 | 2-methylbutyryl-CoA + ubiquinone <-> tiglyl-CoA + ubiquinol | mitochondria | 1.3.8.1, 1.3.99.12 | ACADSB or ACADS | 6401712
HMR_3785 | H2O + tiglyl-CoA -> (S)-3-hydroxy-2-methylbutyryl-CoA | mitochondria | 4.2.1.17 | ECHS1 and HADHA and EHHADH | 10671535, 12467702
HMR_3823 | (S)-3-hydroxy-2-methylbutyryl-CoA + NAD+ <-> 2-methylacetoacetyl-CoA + H+ + NADH | mitochondria | 1.1.1.178, 1.1.1.35 | HADH or HSD17B10 | 10329704, 7639524, 8687463
HMR_3206 | 2-methylacetoacetyl-CoA + CoA -> acetyl-CoA + propanoyl-CoA | mitochondria | 2.3.1.16 | ACAA2 and HADHB and HADHA | 10064897, 1121274, 15043762, 2575092, 6378901, 7958339
Acetylation of Isoleucine | acetyl-CoA + isoleucine -> CoA + H+ + Acetyl Isoleucine (Chemspider Id: 9964364) | mitochondria | - | - | 24816252
Acetylation of Leucine | acetyl-CoA + leucine -> CoA + H+ + N-Acetylleucine | mitochondria | - | - | 24816252
Formation of 2-Methyl-3-Hydroxy-Butyrate | (S)-3-hydroxy-2-methylbutyryl-CoA + H2O -> CoA + H+ + 2-Methyl-3-Hydroxy-Butyrate | mitochondria | - | - | 10755375, 1861461, 8487503
HMR_3769 | 3-methylcrotonyl-CoA + ubiquinol <-> isovaleryl-CoA + ubiquinone | mitochondria | 1.3.8.4 | IVD | 3597357, 9214289
HMR_3790 | 2-methyl-3-oxopropanoate + H2O + O2 -> H+ + H2O2 + methylmalonate | cytosol | 1.2.3.1 | AOX1 | 11569919, 16143537
3-Hydroxyisobutyryl Coenzyme A Hydrolase, Mitochondrial | H2O + (S)-3-Hydroxyisobutyryl Coenzyme A -> 3-hydroxyisobutyrate + CoA + H+ | mitochondria | 3.1.2.4 | - | 8824301
HMR_3757 | 3-hydroxyisobutyrate + NAD+ -> 2-methyl-3-oxopropanoate + H+ + NADH | mitochondria | 1.1.1.31, 1.1.1.35 | HADH or HIBADH or HSD17B10 | 10329704, 10989433, 16466957, 16794601, 6773478, 8313870, 8687463
HMR_3761 | 2-methyl-3-oxopropanoate + CoA + NAD+ -> (R)-methylmalonyl-CoA + H+ + NADH | mitochondria | 1.2.1.18 | ALDH6A1 | 10989432, 2768248
HMR_3795 | 2-methyl-3-oxopropanoate + CoA + NAD+ -> CO2 + NADH + propanoyl-CoA | mitochondria | 1.2.1.27 | ALDH6A1 | 10989432, 1527093, 2768248, 8120000
HMR_8088 | 2-methyl-3-oxopropanoate + glutamate <-> AKG + L-3-amino-isobutanoate | mitochondria | 2.6.1.22 | ABAT | -
HMR_3744 | AKG + valine -> 3-methyl-2-oxobutyrate + glutamate | mitochondria | 2.6.1.42 | BCAT2 | 12234469, 12504794, 8938168, 9681479, 974100
HMR_3748 | 3-methyl-2-oxobutyrate + CoA + NAD+ -> CO2 + isobutyryl-CoA + NADH | mitochondria | 1.2.1.25 | BCKDHA and BCKDHB | -
HMR_6417 | CoA + S-(2-methylpropanoyl)-dihydrolipoamide <-> dihydrolipoamide + isobutyryl-CoA | mitochondria | 2.3.1.168 | DBT | 9665099, 2699399
HMR_3751 | isobutyryl-CoA + ubiquinone -> methacrylyl-CoA + ubiquinol | mitochondria | 1.3.8.1, 1.3.99.12 | ACADSB or ACADS | 12855692, 6401712, 6874697, 3597357
HMR_3753 | H2O + methacrylyl-CoA -> 3-hydroxyisobutyryl-CoA | mitochondria | 4.2.1.17 | ECHS1 and HADHA and EHHADH | 10671535, 12467702
HMR_3755 | 3-hydroxyisobutyryl-CoA + H2O -> 3-hydroxyisobutyrate + CoA + H+ | mitochondria | 3.1.2.4 | HIBCH | 11580916, 8188708
HMR_6416 | 3-methyl-2-oxobutyrate + H+ + lipoamide -> CO2 + S-(2-methylpropanoyl)-dihydrolipoamide | mitochondria | 1.2.4.4 | BCKDHA and BCKDHB | 11839747, 12387880, 15576032
HMR_3792 | 2-methyl-3-oxopropanoate + glutamate <-> AKG + D-3-amino-isobutanoate | mitochondria | 2.6.1.22, 2.6.1.40 | ABAT or AGXT2 | 5773299
HMR_3778 | AKG + isoleucine -> 2-oxo-3-methylvalerate + glutamate | mitochondria | 2.6.1.42 | BCAT2 | 12234469, 12504794, 8938168, 9681479, 974100
HMR_6419 | 2-oxo-3-methylvalerate + H+ + lipoamide -> CO2 + S-(2-methylbutanoyl)-dihydrolipoamide | mitochondria | 1.2.4.4 | BCKDHA and BCKDHB | 11839747, 12387880, 15576032
HMR_6420 | CoA + S-(2-methylbutanoyl)-dihydrolipoamide -> 2-methylbutyryl-CoA + dihydrolipoamide | mitochondria | 2.3.1.168 | DBT | 1943690
HMR_3780 | 2-oxo-3-methylvalerate + CoA + NAD+ -> 2-methylbutyryl-CoA + CO2 + NADH | mitochondria | 1.2.1.25 | BCKDHA and BCKDHB | -
HMR_3765 | AKG + leucine -> 4-methyl-2-oxopentanoate + glutamate | mitochondria | 2.6.1.42, 2.6.1.6 | BCAT2 | 12234469, 12504794, 8938168, 9681479, 974100
HMR_6421 | 4-methyl-2-oxopentanoate + H+ + lipoamide -> CO2 + S-(3-methylbutanoyl)-dihydrolipoamide | mitochondria | 1.2.4.4 | BCKDHA and BCKDHB | 11839747, 12387880, 15576032
HMR_6422 | CoA + S-(3-methylbutanoyl)-dihydrolipoamide -> dihydrolipoamide + isovaleryl-CoA | mitochondria | 2.3.1.168 | DBT | 1943690
HMR_3767 | 4-methyl-2-oxopentanoate + CoA + NAD+ -> CO2 + isovaleryl-CoA + NADH | mitochondria | 1.2.1.25 | BCKDHA and BCKDHB | -
HMR_3759 | 2-methyl-3-oxopropanoate + H2O + NAD+ -> 2 H+ + methylmalonate + NADH | mitochondria | 1.2.1.3, 1.2.3.1 | ALDH9A1 or ALDH2 or ALDH3A2 or AOX1 or ENSPPYG00000019051 or ENSPPYG00000025927 | 10947204, 10989432, 1527093, 16683190, 8120000, 8155713, 8634152, 9787093
Methylmalonyl Coenzyme A Decarboxylase | H+ + methylmalonyl-CoA -> CO2 + propanoyl-CoA | cytosol | 4.1.1.9 | MLYCD | 12123667, 12955715
Methylmalonyl Coenzyme A Decarboxylase, Peroxisomal | H+ + methylmalonyl-CoA -> CO2 + propanoyl-CoA | peroxisome | 4.1.1.9 | MLYCD | 12123667, 12955715
Glycine N-Acyltransferase, Phenylacetate | glycine + phenylacetyl-CoA -> CoA + H+ + Phenylacetylglycine_phacgly | cytosol | 2.3.1.13 | - | -
Formation of 3-Hydroxy-3-Methyl-Glutarate | H2O + HMG-CoA -> CoA + H+ + 3-Hydroxy-3-Methyl-Glutarate | cytosol | - | - | 11755680, 20470824
Formation of 3-Methyl-Glutarate | H+ + NADPH + 3-Methyl-Glutaconate -> NADP+ + 3-Methyl-Glutarate | cytosol | - | - | 20882351, 21050883
Formation of 3-Hydroxy-Isovalerate | H2O + 3-Hydroxyisovaleryl Coenzyme A -> CoA + H+ + 3-Hydroxyisovaleric Acid | mitochondria | - | - | 4684367, 7116632